# Enzyme classification > EC_2 transferases > EC_2.4 glycosyltransferase

Organism: Anthoceros agrestis
Source: MapMan bin assignment (PLAZA 5.0)

Genes assigned to this bin (8):
- AagrBONN_evm.TU.Sc2ySwM_117.2672
- AagrBONN_evm.TU.Sc2ySwM_344.2562
- AagrBONN_evm.TU.Sc2ySwM_344.4941
- AagrBONN_evm.TU.Sc2ySwM_117.1836
- AagrBONN_evm.TU.Sc2ySwM_117.1835
- AagrBONN_evm.TU.Sc2ySwM_340.340
- AagrBONN_evm.TU.Sc2ySwM_117.93
- AagrBONN_evm.TU.Sc2ySwM_344.465

Identifier: 50.2.4
Parent bin: Enzyme classification > EC_2 transferases
